glucosinolate biosynthesis from tryptophan

Organism: Zea mays B97
Source: MaizeGDB_E2P2_B97 E2P2 pathway table (computationally predicted pathway/genome database)

Identifier: PWY-601
Synonyms: indolylmethyl glucosinolate biosynthesis
Pathway class: Glucosinolate Biosynthesis
Evidence in the reference record: experimental
References: PMID 12049923, 12464638, 10681464, 10922360, 12970475, 19483696, 20303821

Summary (from the reference record of this pathway):
Glucosinolates are secondary metabolites in the order of Capparales that includes families such as Brassicaceae. Glucosinolates are stored in the vacuole and come into contact with the enzyme myrosinase upon breakage of the cell. Myrosinase de-glucosylates the glucosinolates which causes them to re-arrange into nitriles, isothiocyanates and thiocyanates. The precise product that is formed depends on the glucosinolate and whether an epithiospecifier protein is present. The breakdown products give the typical sharp taste and odor to many of the members of brassicaceae that are used as spices such as raddish and mustard. Arabidopsis has been shown to accumulate at least 23 different glucosinolates; they accumulate in both seeds and leaves. Glucosinolates are grouped into aliphatic, aromatic, and indolic glucosinolates, depending on whether they are derived from methionine, phenylalanine and tyrosine, or tryptophan. For an excellent review, see [PMID 12049923]. Indolylmethyl glucosinolates are found mainly in leaves. The conversion of aldoxime to thiohydroximate in glucosinolate biosynthesis involves the incorporation of reduced sulfur. Cysteine was previously suggested to be the sulfur-donor. Recent evidence indicates, however, glutathione is more likely to be the sulfur-donating molecule [PMID 19483696].

Reaction steps:
1. L-tryptophan + dioxygen + NADPH => N-hydroxy-L-tryptophan + NADP+ + H2O (RXN-12061)
   no enzyme is linked to this step in the database
2. N-hydroxy-L-tryptophan + dioxygen + NADPH + H+ => N,N-dihydroxy-L-tryptophan + NADP+ + H2O (RXN-12062)
   no enzyme is linked to this step in the database
3. H+ + N,N-dihydroxy-L-tryptophan => (E)-indol-3-ylacetaldoxime + CO2 + H2O (RXN-12063; spontaneous)
4. (E)-indol-3-ylacetaldoxime + a reduced [NADPH-hemoprotein reductase] + dioxygen => 1-aci-nitro-2-(1H-indol-3-yl)ethane + an oxidized [NADPH-hemoprotein reductase] + H2O (RXN-11413)
   no enzyme is linked to this step in the database
5. 1-aci-nitro-2-(1H-indol-3-yl)ethane + glutathione => (E)-1-(glutathione-S-yl)-2-(1H-indol-3-yl)-acetohydroximate + H2O (RXN-11421; spontaneous)
6. (E)-1-(glutathione-S-yl)-2-(1H-indol-3-yl)-acetohydroximate + H2O => (E)-1-(glycylcystein-S-yl)-2-(1H-indol-3-yl)-acetohydroximate + L-glutamate (EC 3.4.19; RXN-11429)
   enzyme: enzyme, encoded by Zm00018ab055670, Zm00018ab102120, Zm00018ab194480, Zm00018ab214630, Zm00018ab225850
7. (E)-1-(glycylcystein-S-yl)-2-(1H-indol-3-yl)-acetohydroximate + H2O => H+ + (E)-2-(1H-indol-3-yl)-1-thioacetohydroximate + L-seryl-glycine (EC 4.4.1; RXN-11437)
   no enzyme is linked to this step in the database
8. UDP-α-D-glucose + (E)-2-(1H-indol-3-yl)-1-thioacetohydroximate => indolylmethyl-desulfoglucosinolate + UDP (EC 2.4.1.195; RXN-1442)
   no enzyme is linked to this step in the database
9. indolylmethyl-desulfoglucosinolate + 3'-phosphoadenylyl-sulfate => adenosine 3',5'-bisphosphate + H+ + glucobrassicin (EC 2.8.2.24; RXN-1443)
   enzyme: aromatic desulfoglucosinolate sulfotransferase, encoded by Zm00018ab055470
10. glucobrassicin + dioxygen + NADPH + H+ => 4-hydroxyglucobrassicin + NADP+ + H2O (EC 1.14.13; RXN-2162)
   no enzyme is linked to this step in the database
11. S-adenosyl-L-methionine + 4-hydroxyglucobrassicin => 4-methyoxyglucobrassicin + S-adenosyl-L-homocysteine + H+ (EC 2.1.1; RXN-2163)
   no enzyme is linked to this step in the database
12. glucobrassicin + dioxygen + NADPH + H+ => 1-hydroxy-glucobrassicin + NADP+ + H2O (EC 1.14.13; RXN-18166)
   no enzyme is linked to this step in the database
   follows step 9
13. S-adenosyl-L-methionine + 1-hydroxy-glucobrassicin => neoglucobrassicin + S-adenosyl-L-homocysteine + H+ (EC 2.1.1; RXN-2161)
   no enzyme is linked to this step in the database

Genes (6): Zm00018ab055670, Zm00018ab102120, Zm00018ab194480, Zm00018ab214630, Zm00018ab225850, Zm00018ab055470
